Organism: Raineya orbicola. Proteins placed by automatic annotation (unreviewed entries).

Other members. Genes: Rain11_1480 (A0A2N3IF66), Rain11_1481 (A0A2N3IFA2)

Pathway: poly-(R)-3-hydroxybutanoate biosynthesis (biopolymer metabolism) in Raineya orbicola.
